Lipoic acid metabolism in Seriola dumerili
Subsystem of 41447 (GEMsforTrophicLevels), a genome-scale metabolic model of Seriola dumerili. It holds 8 reactions and 4 genes.

reaction | equation | compartment | EC | gene rule | PMID
Dihydrolipoyl Dehydrogenase | H+ + lipoic acid + NADH ⇌ dihydrolipoate + NAD+ | cytosol | 1.8.1.4 | dldh | -
HMR_6398 | ATP + H+ + lipoic acid → lipoyl-AMP + PPi | cytosol | 2.7.7.63 | lipt1 | 10103005
HMR_6399 | apoA1 + lipoyl-AMP → [protein]-N6-(lipoyl)lysine + AMP + H+ | cytosol | 2.7.7.63 | lipt1 | -
HMR_6404 | [protein]-N6-(lipoyl)lysine + H+ + NADH ⇌ [protein]-N6-(dihydrolipoyl)lysine + NAD+ | cytosol | 1.8.1.4 | dldh | -
HMR_6400 | 5 H+ + 7 NADPH + octanoyl-[ACP] + 2 PAPS + 2 SAM → 2 5-deoxyadenosine + 6 H2O + lipoyl-[ACP] + 2 methionine + 7 NADP+ + 2 PAP | cytosol | 2.8.1.8, 2.3.1.181 | lipt2 or lias | -
HMR_6401 | apoA1 + lipoyl-[ACP] → [ACP] + [protein]-N6-(lipoyl)lysine | cytosol | 2.3.1.181 | lipt2 | -
HMR_6402 | apoA1 + octanoyl-[ACP] → [ACP] + [protein]-N6-(octanoyl)lysine | cytosol | 2.3.1.181 | lipt2 | -
HMR_6403 | [protein]-N6-(octanoyl)lysine + 5 H+ + 7 NADPH + 2 PAPS + 2 SAM → [protein]-N6-(lipoyl)lysine + 2 5-deoxyadenosine + 6 H2O + 2 methionine + 7 NADP+ + 2 PAP | cytosol | 2.8.1.8 | lias | -